[NiFe] hydrogenase maturation in Methylocystis bryophila

Class: Protein modification. Proteins placed by automatic annotation (unreviewed entries).

Member. Genes: B1812_13045 (A0A1W6MWC5), B1812_08925 (A0A1W6N138)
  C-terminal L-cysteinyl-[HypE protein] + carbamoyl phosphate + ATP + H2O = C-terminal S-carboxamide-L-cysteinyl-[HypE protein] + AMP + phosphate + diphosphate + H(+) [RHEA:55636]
